Aminoacyl-tRNA biosynthesis in Micromonospora sp. (strain L5)
Subsystem of Path2Models BMID000000140699, a genome-scale metabolic model of Micromonospora sp. (strain L5). It holds 27 reactions and 62 genes.
The model assigns no subsystems; reactions are grouped by the KEGG pathway of their KEGG reaction, so a group may be only a fragment of its pathway. Arrows are two-way because the pipeline did not curate directions.

- H(+) + phosphate + L-selenocysteinyl-tRNA(Sec) <=> selenophosphate + L-seryl-tRNA(Sec) in the intracellular. selenophosphate:L-seryl-tRNASec selenium transferase (EC 2.9.1.1), encoded by ML5_5158 or ML5_5856 or MetaCyc_GHVN_5217_MONOMER or MetaCyc_GHVN_5915_MONOMER.
- H(+) + ATP + L-serine + tRNA(Sec) <=> diphosphate(3-) + AMP + L-seryl-tRNA(Sec) in the intracellular. L-serine:tRNASec ligase (AMP-forming) (EC 6.1.1.11), encoded by ML5_3561 or MetaCyc_GHVN_3614_MONOMER.
- ATP + L-glutamate + tRNA(Glu) <=> diphosphate(3-) + AMP + L-glutamyl-tRNA(Glu) in the intracellular. L-glutamate:tRNA(Glu) ligase (AMP-forming) (EC 6.1.1.17, 6.1.1.24), encoded by ML5_3590 or MetaCyc_GHVN_3643_MONOMER.
- H2O + ATP + L-glutamine zwitterion + L-glutamyl-tRNA(Glu) <=> 2 H(+) + ADP + L-glutamate + Gln-tRNA(Gln) + phosphate in the intracellular. Glu-tRNA(Gln):L-glutamine amido-ligase(ADP-forming) (EC 6.3.5.7), encoded by ML5_1523 or ML5_1524 or ML5_1526 or MetaCyc_GHVN_1547_MONOMER or MetaCyc_GHVN_1550_MONOMER.
- H(+) + diphosphate(3-) + AMP + Gln-tRNA(Gln) <=> ATP + L-glutamine zwitterion + tRNA(Gln) in the intracellular. L-Glutamine:tRNA(Gln) ligase (AMP-forming) (EC 6.1.1.18), no gene assigned.
- H2O + ATP + L-glutamine zwitterion + L-aspartyl-tRNA(Asn) <=> 2 H(+) + ADP + L-glutamate + Asn-tRNA(Asn) + phosphate in the intracellular. Asp-tRNA(Asn):L-glutamine amido-ligase (ADP-forming) (EC 6.3.5.6), encoded by ML5_1523 or ML5_1524 or ML5_1526 or MetaCyc_GHVN_1547_MONOMER or MetaCyc_GHVN_1550_MONOMER.
- H(+) + diphosphate(3-) + AMP + Asn-tRNA(Asn) <=> L-asparagine zwitterion + ATP + tRNA(Asn) in the intracellular. L-Asparagine:tRNA(Asn) ligase (AMP-forming) (EC 6.1.1.22), no gene assigned.
- ATP + L-aspartate(1-) + tRNA(Asn) <=> diphosphate(3-) + AMP + L-aspartyl-tRNA(Asn) in the intracellular. L-Aspartate:tRNAAsp ligase (AMP-forming) (EC 6.1.1.-, 6.1.1.23), encoded by ML5_3687 or MetaCyc_GHVN_3742_MONOMER.
- ATP + L-aspartate(1-) + tRNA(Asp) <=> diphosphate(3-) + AMP + L-aspartyl-tRNA(Asn) in the intracellular. L-Aspartate:tRNA(Asp) ligase (AMP-forming) (EC 6.1.1.12, 6.1.1.23), encoded by ML5_2417 or ML5_3687 or MetaCyc_GHVN_2450_MONOMER.
- H(+) + diphosphate(3-) + AMP + L-isoleucyl-tRNA(Ile) <=> L-isoleucine zwitterion + ATP + tRNA(Ile) in the intracellular. L-Isoleucine:tRNA(Ile) ligase (AMP-forming) (EC 6.1.1.5), encoded by ML5_3402 or MetaCyc_GHVN_3453_MONOMER.
- H(+) + diphosphate(3-) + AMP + L-histidyl-tRNA(His) <=> L-histidine zwitterion + ATP + tRNA(His) in the intracellular. L-Histidine:tRNA(His) ligase (AMP-forming) (EC 6.1.1.21), encoded by ML5_2411 or MetaCyc_GHVN_2444_MONOMER.
- H(+) + diphosphate(3-) + AMP + L-phenylalanyl-tRNA(Phe) <=> ATP + tRNA(Phe) + L-phenylalanine in the intracellular. L-Phenylalanine:tRNA(Ala) ligase (AMP-forming) (EC 6.1.1.20), encoded by ML5_2481 or ML5_2482 or MetaCyc_GHVN_2514_MONOMER or MetaCyc_GHVN_2515_MONOMER.
- 2 H(+) + diphosphate(3-) + AMP + Arg-tRNA(Arg) <=> ATP + L-argininium(1+) + tRNA(Arg) in the intracellular. L-Arginine:tRNA(Arg) ligase (AMP-forming) (EC 6.1.1.19), encoded by ML5_3150 or ML5_6071 or MetaCyc_GHVN_3195_MONOMER or MetaCyc_GHVN_6134_MONOMER.
- H(+) + ATP + L-cysteine zwitterion + tRNA(Cys) <=> diphosphate(3-) + AMP + L-cysteinyl-tRNA(Cys) in the intracellular. L-Cysteine:tRNA(Cys) ligase (AMP-forming) (EC 6.1.1.16), encoded by ML5_2690 or MetaCyc_GHVN_2730_MONOMER or MetaCyc_GHVN_5537_MONOMER.
- H(+) + diphosphate(3-) + AMP + glycyl-tRNA(Gly) <=> glycine + ATP + tRNA(Gly) in the intracellular. glycine:tRNA(Gly) ligase (AMP-forming) (EC 6.1.1.14), encoded by ML5_3482 or MetaCyc_GHVN_3533_MONOMER.
- H(+) + diphosphate(3-) + AMP + L-seryl-tRNA(Ser) <=> ATP + L-serine + tRNA(Ser) in the intracellular. L-Serine:tRNA(Ser) ligase (AMP-forming) (EC 6.1.1.11), encoded by ML5_3561 or MetaCyc_GHVN_3614_MONOMER.
- H(+) + diphosphate(3-) + AMP + Met-tRNA(Met) <=> ATP + L-methionine zwitterion + tRNA(Met) in the intracellular. L-Methionine:tRNAMet ligase (AMP-forming) (EC 6.1.1.10), encoded by ML5_0984 or ML5_4612 or MetaCyc_GHVN_999_MONOMER or MetaCyc_GHVN_4669_MONOMER.
- H(+) + diphosphate(3-) + AMP + L-valyl-tRNA(Val) <=> L-valine zwitterion + ATP + tRNA(Val) in the intracellular. L-Valine:tRNAVal ligase (AMP-forming) (EC 6.1.1.9), encoded by ML5_0465 or ML5_3395 or MetaCyc_GHVN_3446_MONOMER.
- H(+) + diphosphate(3-) + AMP + Ala-tRNA(Ala) <=> ATP + L-alanine zwitterion + tRNA(Ala) in the intracellular. L-Alanine:tRNA(Ala) ligase (AMP-forming) (EC 6.1.1.7), encoded by ML5_2429 or MetaCyc_GHVN_2462_MONOMER or MetaCyc_GHVN_5742_MONOMER.
- H(+) + ATP + L-lysinium(1+) + MNXM95609 <=> diphosphate(3-) + AMP + L-lysyl-tRNA(Lys) in the intracellular. L-Lysine:tRNALys ligase (AMP-forming) (EC 6.1.1.6), encoded by ML5_2644 or MetaCyc_GHVN_2684_MONOMER.
- H(+) + diphosphate(3-) + AMP + Leu-tRNA(Leu) <=> L-leucine zwitterion + ATP + tRNA(Leu) in the intracellular. L-Leucine:tRNA(Leu) ligase (AMP-forming) (EC 6.1.1.4), encoded by ML5_3818 or MetaCyc_GHVN_3873_MONOMER.
- H(+) + diphosphate(3-) + AMP + L-threonyl-tRNA(Thr) <=> L-threonine zwitterion + ATP + tRNA(Thr) in the intracellular. L-Threonine:tRNA(Thr) ligase (AMP-forming) (EC 6.1.1.3), encoded by ML5_1064 or ML5_2362 or MetaCyc_GHVN_2395_MONOMER.
- H(+) + diphosphate(3-) + AMP + L-tryptophyl-tRNA(Trp) <=> ATP + tRNA(Trp) + L-tryptophan zwitterion in the intracellular. L-Tryptophan -tRNA(Trp) ligase (AMP-forming) (EC 6.1.1.2), encoded by ML5_1005 or ML5_6070 or MetaCyc_GHVN_1021_MONOMER or MetaCyc_GHVN_6133_MONOMER.
- H(+) + diphosphate(3-) + AMP + L-tyrosyl-tRNA(Tyr) <=> ATP + L-tyrosine zwitterion + tRNA(Tyr) in the intracellular. L-Tyrosine:tRNA(Tyr) ligase (AMP-forming) (EC 6.1.1.1), encoded by ML5_2511 or MetaCyc_GHVN_2544_MONOMER.
- H(+) + diphosphate(3-) + AMP + L-prolyl-tRNA(Pro) <=> L-proline + ATP + tRNA(Pro) in the intracellular. L-proline:tRNA(Pro) ligase (AMP-forming) (EC 6.1.1.15), encoded by ML5_0030 or ML5_1630 or MetaCyc_GHVN_32_MONOMER or MetaCyc_GHVN_1657_MONOMER.
- H(+) + ATP + tRNA(Gln) + L-glutamate <=> diphosphate(3-) + AMP + L-glutamyl-tRNA(Glu) in the intracellular. L-Glutamate:tRNA(Gln) ligase (AMP-forming) (EC 6.1.1.24), encoded by MetaCyc_GHVN_3643_MONOMER.
- (6S)-5,6,7,8-tetrahydrofolate + N-formylmethionyl-tRNA(fMet) <=> 10-formyltetrahydrofolate(2-) + Met-tRNA(Met) in the intracellular. 10-Formyltetrahydrofolate:L-methionyl-tRNA N-formyltransferase (EC 2.1.2.9), encoded by ML5_2461.

Genes: ML5_5158, ML5_5856, MetaCyc_GHVN_5217_MONOMER, MetaCyc_GHVN_5915_MONOMER, ML5_2461, ML5_3590, MetaCyc_GHVN_3643_MONOMER, ML5_3402, MetaCyc_GHVN_3453_MONOMER, ML5_2411, MetaCyc_GHVN_2444_MONOMER, ML5_2481, ML5_2482, MetaCyc_GHVN_2514_MONOMER, MetaCyc_GHVN_2515_MONOMER, ML5_3150, ML5_6071, MetaCyc_GHVN_3195_MONOMER, MetaCyc_GHVN_6134_MONOMER, ML5_2690, MetaCyc_GHVN_2730_MONOMER, MetaCyc_GHVN_5537_MONOMER, ML5_3482, MetaCyc_GHVN_3533_MONOMER, ML5_2417, ML5_3687, MetaCyc_GHVN_2450_MONOMER, ML5_3561, MetaCyc_GHVN_3614_MONOMER, ML5_0984, ML5_4612, MetaCyc_GHVN_999_MONOMER, MetaCyc_GHVN_4669_MONOMER, ML5_0465, ML5_3395, MetaCyc_GHVN_3446_MONOMER, ML5_2429, MetaCyc_GHVN_2462_MONOMER, MetaCyc_GHVN_5742_MONOMER, ML5_2644, MetaCyc_GHVN_2684_MONOMER, ML5_3818, MetaCyc_GHVN_3873_MONOMER, ML5_1064, ML5_2362, MetaCyc_GHVN_2395_MONOMER, ML5_1005, ML5_6070, MetaCyc_GHVN_1021_MONOMER, MetaCyc_GHVN_6133_MONOMER, ML5_2511, MetaCyc_GHVN_2544_MONOMER, ML5_0030, ML5_1630, MetaCyc_GHVN_32_MONOMER, MetaCyc_GHVN_1657_MONOMER, ML5_1523, ML5_1524, ML5_1526, MetaCyc_GHVN_1547_MONOMER, MetaCyc_GHVN_1550_MONOMER, MetaCyc_GHVN_3742_MONOMER